One subsystem of EMBL GEMs Hyphomicrobium facile DSM 1565, a genome-scale metabolic model of Hyphomicrobium facile DSM 1565: 10 reactions and 21 genes.
The model file names no subsystems; reactions are grouped by the subsystem or pathway that their identifiers have in BiGG, VMH, KEGG or MetaCyc, so a group may be only a fragment of its pathway.

1. Alanyl aminopeptidase (cys-gly), EC 3.4.13.18
   Cys-Gly + H2O → L-Cysteine + Glycine  (cytosol)
   Genes: WP_092863627.1 or WP_092869523.1 or WP_092869684.1

2. Cysteine Desulfhydrase, EC 4.4.1.8
   L-Cysteine + H2O → Hydrogen sulfide + Ammonium + Pyruvate  (cytosol)
   Genes: WP_092866618.1

3. Cysteine synthase, EC 2.5.1.65
   O-Acetyl-L-serine + Hydrogen sulfide → Acetate + L-Cysteine + H+  (cytosol)
   Genes: WP_092865763.1 or WP_092866786.1 or WP_092868897.1

4. Sulfate adenyltransferase, EC 2.7.7.4
   ATP + GTP + H2O + Sulfate → Adenosine 5'-phosphosulfate + GDP + Phosphate + Diphosphate  (cytosol)
   Genes: WP_092866895.1 or (WP_092868833.1 and WP_092869367.1) or (WP_092869367.1 and WP_092869368.1)

5. Adenylyl-sulfate kinase, EC 2.7.1.25
   Adenosine 5'-phosphosulfate + ATP → ADP + H+ + 3'-Phosphoadenylyl sulfate  (cytosol)
   Genes: WP_092867866.1 or WP_092868349.1

6. Phosphoadenylyl-sulfate reductase (thioredoxin), EC 1.8.4.8
   3'-Phosphoadenylyl sulfate + Reduced thioredoxin → 2 H+ + Adenosine 3',5'-bisphosphate + Sulfite + Oxidized thioredoxin  (cytosol)
   Genes: WP_092868935.1

7. 3',5'-bisphosphate nucleotidase, EC 3.1.3.7
   H2O + Adenosine 3',5'-bisphosphate → AMP + Phosphate  (cytosol)
   Genes: WP_092867213.1 or WP_092867885.1

8. Phosphoadenylyl-sulfate reductase (glutaredoxin), EC 1.8.4.8
   Glutaredoxin (reduced) + 3'-Phosphoadenylyl sulfate → Glutaredoxin (oxidized) + 2 H+ + Adenosine 3',5'-bisphosphate + Sulfite  (cytosol)
   Genes: WP_092865395.1 or WP_092868678.1

9. Serine O-acetyltransferase, EC 2.3.1.30
   Acetyl-CoA + L-Serine ⇌ O-Acetyl-L-serine + CoA  (cytosol)
   Genes: WP_092865766.1 or WP_092869562.1

10. O-acetyl-L-serine sulfhydrylase, EC 2.5.1.47
   O-Acetyl-L-serine + Thiosulfate → Acetate + S-Sulfo-L-cysteine  (cytosol)
   Genes: WP_092868601.1

Genes: WP_092867866.1, WP_092868349.1, WP_092863627.1, WP_092869523.1, WP_092869684.1, WP_092867213.1, WP_092867885.1, WP_092866618.1, WP_092865763.1, WP_092866786.1, WP_092868897.1, WP_092868935.1, WP_092865395.1, WP_092868678.1, WP_092866895.1, WP_092868833.1, WP_092869367.1, WP_092869368.1, WP_092865766.1, WP_092869562.1, WP_092868601.1

Subsystem: Cysteine Metabolism